MapMan bin: Cytoskeleton organisation > microtubular network > Kinesin microtubule-based motor protein activities > motor protein (Kinesin-1)
Species: Ananas comosus
Database: MapMan bin assignment (PLAZA 5.0)
Identifier: 20.1.3.1
Parent bin: Cytoskeleton organisation > microtubular network > Kinesin microtubule-based motor protein activities

Genes assigned to this bin (1):
- Aco028825
